Pentose phosphate pathway - Sporosarcina thermotolerans
KEGG pathway stho00030
Organism: Sporosarcina thermotolerans (Prokaryotes > Bacteria > Bacilli > Sporosarcina)
Derived from the reference map by orthology, which does not show that the pathway is active here.
Only part of this genome's gene assignments is listed here.
Class: Metabolism > Carbohydrate metabolism

## Pentose phosphate pathway, non-oxidative phase, fructose-6P => ribose-5P (module M00007, partly present)
1. D-Fructose 6-phosphate + D-Glyceraldehyde 3-phosphate <=> D-Erythrose 4-phosphate + D-Xylulose 5-phosphate. Reaction R01067.
2. D-Erythrose 4-phosphate + D-Fructose 6-phosphate <=> Sedoheptulose 7-phosphate + D-Glyceraldehyde 3-phosphate. Sedoheptulose 7-phosphate + D-Glyceraldehyde 3-phosphate <=> D-Erythrose 4-phosphate + D-Fructose 6-phosphate (R08575, EC 2.2.1.2). Catalysed by transaldolase: fsa (QNH10_00330).
3. Sedoheptulose 7-phosphate + D-Glyceraldehyde 3-phosphate <=> D-Ribose 5-phosphate + D-Xylulose 5-phosphate. Reaction R01641.
4. D-Xylulose 5-phosphate <=> D-Ribulose 5-phosphate. D-Ribulose 5-phosphate <=> D-Xylulose 5-phosphate (R01529, EC 5.1.3.1). Catalysed by ribulose-phosphate 3-epimerase: rpe (QNH10_11555).
5. D-Ribulose 5-phosphate <=> D-Ribose 5-phosphate. D-Ribose 5-phosphate <=> D-Ribulose 5-phosphate (R01056, EC 5.3.1.6). Catalysed by ribose 5-phosphate isomerase B: rpiB (QNH10_00265).

## Further reactions
  2-Dehydro-3-deoxy-6-phospho-D-gluconate <=> D-Glyceraldehyde 3-phosphate + Pyruvate (R05605, EC 4.1.2.14). Catalysed by 2-dehydro-3-deoxyphosphogluconate aldolase / (4S)-4-hydroxy-2-oxoglutarate aldolase: QNH10_19410.
  D-Ribose 5-phosphate <=> 5-Phospho-alpha-D-ribose 1-diphosphate. ATP + D-Ribose 5-phosphate <=> AMP + 5-Phospho-alpha-D-ribose 1-diphosphate (R01049, EC 2.7.6.1). Catalysed by ribose-phosphate pyrophosphokinase: QNH10_02390.
  2-Dehydro-3-deoxy-D-gluconate => 2-Dehydro-3-deoxy-6-phospho-D-gluconate. ATP + 2-Dehydro-3-deoxy-D-gluconate <=> ADP + 2-Dehydro-3-deoxy-6-phospho-D-gluconate (R01541, EC 2.7.1.45). Catalysed by 2-dehydro-3-deoxygluconokinase: QNH10_19415.
  D-Fructose 1,6-bisphosphate => D-Fructose 6-phosphate. D-Fructose 1,6-bisphosphate + H2O <=> D-Fructose 6-phosphate + Orthophosphate (R00762, EC 3.1.3.11). Catalysed by fructose-1,6-bisphosphatase II: glpX (QNH10_00320).
  alpha-D-Ribose 1-phosphate <=> D-Ribose 5-phosphate (R01057, EC 5.4.2.7). Catalysed by phosphopentomutase: deoB (QNH10_12425).
  2-Deoxy-D-ribose 1-phosphate <=> 2-Deoxy-D-ribose 5-phosphate (R02749, EC 5.4.2.7). Catalysed by phosphopentomutase: deoB.
  2-Deoxy-D-ribose 5-phosphate <=> D-Glyceraldehyde 3-phosphate. 2-Deoxy-D-ribose 5-phosphate <=> D-Glyceraldehyde 3-phosphate + Acetaldehyde (R01066, EC 4.1.2.4). Catalysed by deoxyribose-phosphate aldolase: deoC (QNH10_15390).

## Modules complete in this genome
  PRPP biosynthesis, ribose-5P => PRPP (M00005)
